MapMan bin: Nutrient uptake > metal homeostasis > copper > uptake transport
Species: Oryza brachyantha
Database: MapMan bin assignment (PLAZA 5.0)
Identifier: 25.4.3.2
Parent bin: Nutrient uptake > metal homeostasis > copper
Child terms with annotated genes: Nutrient uptake > metal homeostasis > copper > uptake transport > copper transporter (COPT) (5); Nutrient uptake > metal homeostasis > copper > uptake transport > copper chaperone (CCH) (2)

Nutrient uptake > metal homeostasis > copper > uptake transport > copper transporter (COPT) (5):
OB03G28220 OB08G24330 OB05G24970 OB09G18270 LOC102704027

Nutrient uptake > metal homeostasis > copper > uptake transport > copper chaperone (CCH) (2):
LOC102706073 LOC102717175
